# Protein homeostasis > ubiquitin-proteasome system > N-degron pathways > Ac/N-degron pathway > Doa10 E3 ubiquitin ligase complex

Organism: Actinidia chinensis
Source: MapMan bin assignment (PLAZA 5.0)

Protein homeostasis > ubiquitin-proteasome system > N-degron pathways > Ac/N-degron pathway > Doa10 E3 ubiquitin ligase complex > E3 ubiquitin ligase component Doa10 (4):
- Actinidia12865
- Actinidia12932
- Actinidia00425
- Actinidia17877

Protein homeostasis > ubiquitin-proteasome system > N-degron pathways > Ac/N-degron pathway > Doa10 E3 ubiquitin ligase complex > E2 ubiquitin-conjugating component Ubc32 (1):
- Actinidia13363

Protein homeostasis > ubiquitin-proteasome system > N-degron pathways > Ac/N-degron pathway > Doa10 E3 ubiquitin ligase complex > E2 ubiquitin-conjugating component Ubc33/34 (2):
Actinidia24421, Actinidia31146

Identifier: 19.2.1.1.1
Parent bin: Protein homeostasis > ubiquitin-proteasome system > N-degron pathways > Ac/N-degron pathway
Child terms with annotated genes: Protein homeostasis > ubiquitin-proteasome system > N-degron pathways > Ac/N-degron pathway > Doa10 E3 ubiquitin ligase complex > E3 ubiquitin ligase component Doa10 (4); Protein homeostasis > ubiquitin-proteasome system > N-degron pathways > Ac/N-degron pathway > Doa10 E3 ubiquitin ligase complex > E2 ubiquitin-conjugating component Ubc32 (1); Protein homeostasis > ubiquitin-proteasome system > N-degron pathways > Ac/N-degron pathway > Doa10 E3 ubiquitin ligase complex > E2 ubiquitin-conjugating component Ubc33/34 (2)
